Protein degradation > 26S proteasome > regulatory particle > ATPase subunits > RPT3 regulatory component
Galdieria sulphuraria, MapMan bin assignment (Mercator4 X4, Ensembl Plants 39)

Identifier: 19.2.2.1.3
Parent bin: Protein degradation > 26S proteasome > regulatory particle > ATPase subunits

Genes assigned to this bin (1):
- Gasu_23300 (AAA-type ATPase)
